L-tryptophan biosynthesis in Actinopolyspora mortivallis

Class: Amino-acid biosynthesis. Proteins placed by automatic annotation (unreviewed entries).

Sub-pathway: L-tryptophan from chorismate
Step 1 of 5: anthranilate synthase (EC 4.1.3.27). Genes: trpE (CEP50_05430, A0A2T0GZD1)
  chorismate + L-glutamine = anthranilate + pyruvate + L-glutamate + H(+) [RHEA:21732]
Step 2 of 5: anthranilate phosphoribosyltransferase (EC 2.4.2.18). Genes: trpD (CEP50_00155, A0A2T0H163)
  N-(5-phospho-beta-D-ribosyl)anthranilate + diphosphate = 5-phospho-alpha-D-ribose 1-diphosphate + anthranilate [RHEA:11768]
Step 4 of 5: indole-3-glycerol-phosphate synthase (EC 4.1.1.48). Genes: trpC (CEP50_05420, A0A2T0GZ28)
  1-(2-carboxyphenylamino)-1-deoxy-D-ribulose 5-phosphate + H(+) = (1S,2R)-1-C-(indol-3-yl)glycerol 3-phosphate + CO2 + H2O [RHEA:23476]
Step 5 of 5: tryptophan synthase (EC 4.2.1.20). Genes: trpA (CEP50_05410, A0A2T0GZ23), trpB (CEP50_05415, A0A2T0GZ47)
  (1S,2R)-1-C-(indol-3-yl)glycerol 3-phosphate + L-serine = D-glyceraldehyde 3-phosphate + L-tryptophan + H2O [RHEA:10532]
